A KEGG organism pathway
Organism: Neisseria canis (Prokaryotes > Bacteria > Betaproteobacteria > Neisseria)
Derived from the reference map by orthology, which does not show that the pathway is active here.

[Reaction sequence 1]
Step 1: beta-D-Glucose 6-phosphate => D-Glucono-1,5-lactone 6-phosphate. beta-D-Glucose 6-phosphate + NADP+ <=> D-Glucono-1,5-lactone 6-phosphate + NADPH + H+ (R02736, EC 1.1.1.363, 1.1.1.49). Catalysed by glucose-6-phosphate 1-dehydrogenase: zwf (NCTC10296_00316). Alternatively: beta-D-Glucose 6-phosphate + NAD+ <=> D-Glucono-1,5-lactone 6-phosphate + NADH + H+ (R10907, EC 1.1.1.363). Catalysed by glucose-6-phosphate 1-dehydrogenase: zwf.
Step 2: D-Glucono-1,5-lactone 6-phosphate => 6-Phospho-D-gluconate. D-Glucono-1,5-lactone 6-phosphate + H2O <=> 6-Phospho-D-gluconate (R02035, EC 3.1.1.31). Catalysed by 6-phosphogluconolactonase: pgl (NCTC10296_00315).
Step 3: 6-Phospho-D-gluconate => D-Ribulose 5-phosphate. 6-Phospho-D-gluconate + NADP+ <=> D-Ribulose 5-phosphate + CO2 + NADPH + H+ (R01528, EC 1.1.1.44). Catalysed by 6-phosphogluconate dehydrogenase: yqjI (NCTC10296_00533). Alternatively: 6-Phospho-D-gluconate + NAD+ <=> D-Ribulose 5-phosphate + CO2 + NADH + H+ (R10221, EC 1.1.1.343). Catalysed by 6-phosphogluconate dehydrogenase: yqjI.
Step 4: D-Ribulose 5-phosphate <=> D-Xylulose 5-phosphate (R01529, EC 5.1.3.1). Catalysed by ribulose-phosphate 3-epimerase: rpe (NCTC10296_02125).
Step 5: From the product of step 3: D-Ribulose 5-phosphate <=> D-Ribose 5-phosphate. D-Ribose 5-phosphate <=> D-Ribulose 5-phosphate (R01056, EC 5.3.1.6). Catalysed by ribose 5-phosphate isomerase A: rpiA (NCTC10296_00015).
Step 6: D-Ribose 5-phosphate + D-Xylulose 5-phosphate <=> Sedoheptulose 7-phosphate + D-Glyceraldehyde 3-phosphate. Sedoheptulose 7-phosphate + D-Glyceraldehyde 3-phosphate <=> D-Ribose 5-phosphate + D-Xylulose 5-phosphate (R01641, EC 2.2.1.1). Catalysed by transketolase: tktA (NCTC10296_02131).
Step 7: Sedoheptulose 7-phosphate + D-Glyceraldehyde 3-phosphate <=> D-Erythrose 4-phosphate + D-Fructose 6-phosphate (R08575, EC 2.2.1.2). Catalysed by transaldolase: tal (NCTC10296_00280).
Step 8: D-Erythrose 4-phosphate + D-Xylulose 5-phosphate <=> D-Fructose 6-phosphate + D-Glyceraldehyde 3-phosphate. D-Fructose 6-phosphate + D-Glyceraldehyde 3-phosphate <=> D-Erythrose 4-phosphate + D-Xylulose 5-phosphate (R01067, EC 2.2.1.1). Catalysed by transketolase: tktA.
Step 9: D-Fructose 6-phosphate <=> alpha-D-Glucose 6-phosphate. alpha-D-Glucose 6-phosphate <=> D-Fructose 6-phosphate (R13199, EC 5.3.1.9). Catalysed by glucose-6-phosphate isomerase: pgi2 (NCTC10296_00478).
Step 10: alpha-D-Glucose 6-phosphate <=> beta-D-Glucose 6-phosphate (R02739, EC 5.3.1.9). Catalysed by glucose-6-phosphate isomerase: pgi2.

[Reaction sequence 2]
Step 1: beta-D-Glucose 6-phosphate => D-Glucono-1,5-lactone 6-phosphate. Reaction R02736 (zwf), as in step 1 of reaction sequence 1.
Step 2: D-Glucono-1,5-lactone 6-phosphate => 6-Phospho-D-gluconate. Reaction R02035 (pgl), as in step 2 of reaction sequence 1.
Step 3: 6-Phospho-D-gluconate => 2-Dehydro-3-deoxy-6-phospho-D-gluconate. 6-Phospho-D-gluconate <=> 2-Dehydro-3-deoxy-6-phospho-D-gluconate + H2O (R02036, EC 4.2.1.12). Catalysed by phosphogluconate dehydratase: ilvD_1 (NCTC10296_00317).
Step 4: 2-Dehydro-3-deoxy-6-phospho-D-gluconate <=> D-Glyceraldehyde 3-phosphate + Pyruvate (R05605, EC 4.1.2.14). Catalysed by 2-dehydro-3-deoxyphosphogluconate aldolase / (4S)-4-hydroxy-2-oxoglutarate aldolase: eda (NCTC10296_00318).

[Further reactions]
* D-Fructose 1,6-bisphosphate <=> D-Glyceraldehyde 3-phosphate. D-Fructose 1,6-bisphosphate <=> Glycerone phosphate + D-Glyceraldehyde 3-phosphate (R01068, EC 4.1.2.13). Catalysed by fructose-bisphosphate aldolase, class II: fda (NCTC10296_00432).
* D-Ribose 5-phosphate <=> 5-Phospho-alpha-D-ribose 1-diphosphate. ATP + D-Ribose 5-phosphate <=> AMP + 5-Phospho-alpha-D-ribose 1-diphosphate (R01049, EC 2.7.6.1). Catalysed by ribose-phosphate pyrophosphokinase: prs (NCTC10296_00256).
* D-Fructose 1,6-bisphosphate => D-Fructose 6-phosphate. D-Fructose 1,6-bisphosphate + H2O <=> D-Fructose 6-phosphate + Orthophosphate (R00762, EC 3.1.3.11). Catalysed by fructose-1,6-bisphosphatase I: fbp_2 (NCTC10296_01724).
* alpha-D-Glucose 6-phosphate <=> beta-D-Fructose 6-phosphate (R02740, EC 5.3.1.9). Catalysed by glucose-6-phosphate isomerase: pgi2.
* D-Ribose <=> D-Ribose 5-phosphate. ATP + D-Ribose <=> ADP + D-Ribose 5-phosphate (R01051, EC 2.7.1.15). Catalysed by ribokinase: rbsK (NCTC10296_01979).
* alpha-D-Ribose 1-phosphate <=> D-Ribose 5-phosphate (R01057, EC 5.4.2.2). Catalysed by phosphomannomutase / phosphoglucomutase: algC (NCTC10296_02336).
* Deoxyribose <=> 2-Deoxy-D-ribose 5-phosphate. 2-Deoxy-D-ribose 5-phosphate + ADP <=> Deoxyribose + ATP (R02750, EC 2.7.1.15). Catalysed by ribokinase: rbsK.

The pathway described above: Pentose phosphate pathway - Neisseria canis
KEGG pathway nci00030
Class: Metabolism > Carbohydrate metabolism

[Modules complete in this genome]
* Pentose phosphate pathway (Pentose phosphate cycle) (M00004)
* PRPP biosynthesis, ribose-5P => PRPP (M00005)
* Pentose phosphate pathway, oxidative phase, glucose-6P => ribulose-5P (M00006)
* Pentose phosphate pathway, non-oxidative phase, fructose-6P => ribose-5P (M00007)
* Entner-Doudoroff pathway, glucose-6P => glyceraldehyde-3P + pyruvate (M00008)
